Clusters of the STRING functional association network
Organism: Pimelobacter simplex

Mixed, incl. Chorismate biosynthetic process, and RNA 5-end processing: aroA1 (5-Enolpyruvylshikimate-3-phosphate synthase); aroQ (3-dehydroquinate dehydratase II); aroB (3-dehydroquinate synthase); aroK_2 (Shikimate kinase I); aroC (Chorismate synthase); AIY17707.1 (Leader peptidase (Prepilin peptidase)); aroE (Shikimate 5-dehydrogenase I alpha); mltG (Protein YceG like); AIY17709.2 (Putative Holliday junction resolvase YggF); alaS (Alanyl-tRNA synthetase); AIY17710.1 (Hypothetical protein); AIY17711.2 (Hypothetical protein)
Chorismate biosynthetic process: aroA1 (5-Enolpyruvylshikimate-3-phosphate synthase); aroB (3-dehydroquinate synthase); aroK_2 (Shikimate kinase I); aroC (Chorismate synthase); aroE (Shikimate 5-dehydrogenase I alpha)
Mixed, incl. RNA 5-end processing, and Type IV leader peptidase family: AIY17707.1 (Leader peptidase (Prepilin peptidase)); mltG (Protein YceG like); AIY17709.2 (Putative Holliday junction resolvase YggF); alaS (Alanyl-tRNA synthetase); AIY17710.1 (Hypothetical protein)
Mixed, incl. Aldehyde biosynthetic process, and Holliday junction helicase complex: ruvB (Holliday junction DNA helicase RuvB); ruvA (Holliday junction DNA helicase RuvA); ruvC (Crossover junction endodeoxyribonuclease RuvC); AIY17725.1 (YebC); pdxT (Pyridoxine biosynthesis glutamine amidotransferase, glutaminase subuni); AJR18453.1 (Signal peptidase I); AIY17727.1 (Hypothetical protein); AIY17728.1 (Hypothetical protein); AJR18454.1 (Signal peptidase I); AJR18455.1 (Hypothetical protein); pdxS (Pyridoxine biosynthesis glutamine amidotransferase, synthase subunit); AIY18724.1 (Pyridoxal kinase)
Mixed, incl. Peptidase S26B: AJR18453.1 (Signal peptidase I); AIY17727.1 (Hypothetical protein); AIY17728.1 (Hypothetical protein); AJR18454.1 (Signal peptidase I); AJR18455.1 (Hypothetical protein)
Mixed, incl. tRNA threonylcarbamoyladenosine modification, and Histidine phosphatase superfamily (branch 1): AIY19716.2 (Putative integral membrane transporter); nnrE (NAD(P)HX epimerase); AIY16527.1 (TsaE protein, required for threonylcarbamoyladenosine t(6)A37 formatio); AIY16528.1 (Beta-glucanase precursor (Endo-beta-1,3-1,4 glucanase) (1,3-1,4-beta-D); AIY16529.1 (TsaB protein, required for threonylcarbamoyladenosine (t(6)A) formatio); rimI (Ribosomal-protein-S18p-alanine acetyltransferase); tsaD (TsaD/Kae1/Qri7 protein, required for threonylcarbamoyladenosine t(6)A3); AIY16532.2 (Hypothetical protein); AIY16533.2 (Hypothetical protein); AIY16914.1 (NTP pyrophosphohydrolase including oxidative damage repair enzymes); AIY17433.2 (Hypothetical protein); AIY17434.2 (Phosphohistidine phosphatase SixA); AIY18048.1 (3'-to-5' exoribonuclease RNase R); AIY18049.1 (UPF0246 protein YaaA); AIY18638.1 (Putative YciO protein, TsaC/YrdC-like)
Mixed, incl. tRNA threonylcarbamoyladenosine modification, and Glycosyl hydrolases family 16: nnrE (NAD(P)HX epimerase); AIY16527.1 (TsaE protein, required for threonylcarbamoyladenosine t(6)A37 formatio); AIY16528.1 (Beta-glucanase precursor (Endo-beta-1,3-1,4 glucanase) (1,3-1,4-beta-D); AIY16529.1 (TsaB protein, required for threonylcarbamoyladenosine (t(6)A) formatio); rimI (Ribosomal-protein-S18p-alanine acetyltransferase); tsaD (TsaD/Kae1/Qri7 protein, required for threonylcarbamoyladenosine t(6)A3); AIY16532.2 (Hypothetical protein); AIY16533.2 (Hypothetical protein); AIY16914.1 (NTP pyrophosphohydrolase including oxidative damage repair enzymes); AIY18638.1 (Putative YciO protein, TsaC/YrdC-like)
tRNA threonylcarbamoyladenosine modification, and Protein acylation: AIY16527.1 (TsaE protein, required for threonylcarbamoyladenosine t(6)A37 formatio); AIY16529.1 (TsaB protein, required for threonylcarbamoyladenosine (t(6)A) formatio); rimI (Ribosomal-protein-S18p-alanine acetyltransferase); tsaD (TsaD/Kae1/Qri7 protein, required for threonylcarbamoyladenosine t(6)A3); AIY16532.2 (Hypothetical protein)
Enoyl-(Acyl carrier protein) reductase, and KR domain: AIY18196.2 (Short-chain dehydrogenase/reductase SDR); AIY18200.1 (Short chain oxidoreductase); AJR18694.1 (3-oxoacyl-[acyl-carrier protein] reductase); AJR18719.1 (3-oxoacyl-[acyl-carrier protein] reductase); AIY19105.1 (Dehydrogenases with different specificities (related to short-chain al); AJR18784.1 (Short-chain dehydrogenase/reductase SDR)
Mixed, incl. Histidine phosphatase superfamily (branch 1), and Ribosomal protein S1-like RNA-binding domain: AIY19716.2 (Putative integral membrane transporter); AIY17433.2 (Hypothetical protein); AIY17434.2 (Phosphohistidine phosphatase SixA); AIY18048.1 (3'-to-5' exoribonuclease RNase R); AIY18049.1 (UPF0246 protein YaaA)
Mostly uncharacterized, incl. Chromosome partition, and AAA domain: AIY16845.1 (Dehydrogenase); AIY16846.1 (Chromosome (plasmid) partitioning protein ParA); AJR18269.1 (Putative secreted protein); AJR18387.1 (Hypothetical protein); AIY19901.2 (4-nitrophenylphosphatase); AJR18388.1 (Hypothetical protein); AIY17380.1 (RNA binding methyltransferase FtsJ like); nadK (NAD kinase); recN (DNA repair protein RecN); AIY17382.1 (ADP-ribose pyrophosphatase); AJR18389.1 (Transcriptional regulator, AsnC family); xerD (Tyrosine recombinase XerD); AIY17385.2 (Putative helicase); AIY19904.2 (Chromosome (plasmid) partitioning protein ParA); AIY17386.1 (Hypothetical protein); AIY17387.2 (Segregation and condensation protein A); AIY17388.1 (Segregation and condensation protein B); rluB (Ribosomal large subunit pseudouridine synthase B); AIY17390.1 (Transcriptional regulator, AraC family); AIY17391.1 (Hypothetical protein); cmk (Cytidylate kinase); der (GTP-binding protein EngA); AIY18133.1 (DegV family protein); AIY18134.1 (Hypothetical protein); AIY18135.1 (Hypothetical protein); smc (Chromosome partition protein smc); AIY18248.1 (Ribosomal RNA small subunit methyltransferase D); recG (ATP-dependent DNA helicase RecG); AIY18249.1 (Dihydroxyacetone kinase family protein); AIY18304.2 (TPR-repeat-containing protein)
Mixed, incl. Chromosome partition, and AAA domain: AJR18387.1 (Hypothetical protein); AIY19901.2 (4-nitrophenylphosphatase); AJR18388.1 (Hypothetical protein); AIY17380.1 (RNA binding methyltransferase FtsJ like); nadK (NAD kinase); recN (DNA repair protein RecN); AIY17382.1 (ADP-ribose pyrophosphatase); AJR18389.1 (Transcriptional regulator, AsnC family); xerD (Tyrosine recombinase XerD); AIY17385.2 (Putative helicase); AIY19904.2 (Chromosome (plasmid) partitioning protein ParA); AIY17386.1 (Hypothetical protein); AIY17387.2 (Segregation and condensation protein A); AIY17388.1 (Segregation and condensation protein B); rluB (Ribosomal large subunit pseudouridine synthase B); AIY17390.1 (Transcriptional regulator, AraC family); AIY17391.1 (Hypothetical protein); cmk (Cytidylate kinase); der (GTP-binding protein EngA); smc (Chromosome partition protein smc); AIY18304.2 (TPR-repeat-containing protein)
Mixed, incl. Chromosome partition, and Sister chromatid cohesion: xerD (Tyrosine recombinase XerD); AIY17385.2 (Putative helicase); AIY19904.2 (Chromosome (plasmid) partitioning protein ParA); AIY17386.1 (Hypothetical protein); AIY17387.2 (Segregation and condensation protein A); AIY17388.1 (Segregation and condensation protein B); rluB (Ribosomal large subunit pseudouridine synthase B); AIY17390.1 (Transcriptional regulator, AraC family); AIY17391.1 (Hypothetical protein); cmk (Cytidylate kinase); der (GTP-binding protein EngA); smc (Chromosome partition protein smc)
Chromosome segregation, and Pseudouridine synthase, RsuA/RluA-like: AIY17387.2 (Segregation and condensation protein A); AIY17388.1 (Segregation and condensation protein B); rluB (Ribosomal large subunit pseudouridine synthase B); cmk (Cytidylate kinase); der (GTP-binding protein EngA); smc (Chromosome partition protein smc)
Mixed, incl. DNA integration, and AAA domain: xerD (Tyrosine recombinase XerD); AIY17385.2 (Putative helicase); AIY19904.2 (Chromosome (plasmid) partitioning protein ParA); AIY17386.1 (Hypothetical protein); AIY17390.1 (Transcriptional regulator, AraC family); AIY17391.1 (Hypothetical protein)
Mixed, incl. NAD metabolic process, and AAA domain: AJR18388.1 (Hypothetical protein); AIY17380.1 (RNA binding methyltransferase FtsJ like); nadK (NAD kinase); recN (DNA repair protein RecN); AIY17382.1 (ADP-ribose pyrophosphatase); AJR18389.1 (Transcriptional regulator, AsnC family)
Mixed, incl. Alditol metabolic process, and Cytosine permease: AIY18133.1 (DegV family protein); AIY18134.1 (Hypothetical protein); AIY18135.1 (Hypothetical protein); AIY18248.1 (Ribosomal RNA small subunit methyltransferase D); recG (ATP-dependent DNA helicase RecG); AIY18249.1 (Dihydroxyacetone kinase family protein)
Mixed, incl. Nicotinate and nicotinamide metabolism, and Cellular modified amino acid metabolic process: AJR18535.1 (Hypothetical protein); ansB (L-asparaginase); AIY19657.2 (2-hydroxymuconic semialdehyde hydrolase); AIY19658.1 (Arylmalonate decarboxylase); AJR18041.1 (Transcriptional regulator, TetR family); cobB_2 (NAD-dependent protein deacetylase of SIR2 family); AJR18081.1 (D-alanyl-D-alanine carboxypeptidase); AIY19686.2 (Putative hydrolase); tilS (tRNA(Ile)-lysidine synthetase); AIY16023.1 (Hypoxanthine-guanine phosphoribosyltransferase); ftsH (Cell division protein FtsH); folE (GTP cyclohydrolase I type 1); AIY19688.1 (Methyltransferase); folP (Dihydropteroate synthase); folB (Dihydroneopterin aldolase); AIY16040.1 (2-amino-4-hydroxy-6- hydroxymethyldihydropteridine pyrophosphokinase); AIY16041.2 (Secreted protein); AIY16042.2 (Putative multidomain membrane protein); AIY16051.1 (Hypothetical protein); AIY16052.1 (Ketopantoate reductase PanG); panC (Pantoate--beta-alanine ligase); panD (Aspartate 1-decarboxylase); AIY16054.2 (L-aspartate oxidase); AIY19690.2 (Quinolinate phosphoribosyltransferase [decarboxylating]); coaX (Pantothenate kinase type III, CoaX-like); phoD_1 (Alkaline phosphatase); AIY16487.2 (L-asparaginase); coaA (Pantothenate kinase); AIY16674.1 (Putative alkaline phosphatase); AIY16818.1 (Dihydrofolate synthase, Folylpolyglutamate synthase); AIY16906.1 (NADH pyrophosphatase); nadA (Quinolinate synthetase nadA); coaE (Dephospho-CoA kinase); AIY17686.2 (Phosphopantothenoylcysteine decarboxylase); AIY17834.2 (Molybdopterin binding motif, CinA N-terminal domain); aspA (Aspartate ammonia-lyase); nadE (NAD synthetase); panB (3-methyl-2-oxobutanoate hydroxymethyltransferase); AIY18036.1 (C-terminal domain of CinA type S); AIY18037.2 (Hypothetical protein); phoD_2 (Alkaline phosphatase); nadD (Nicotinate-nucleotide adenylyltransferase); coaD (Phosphopantetheine adenylyltransferase); AIY18801.1 (Aspartate racemase); AIY18852.1 (Non functional Dihydropteroate synthase 2); AIY20171.2 (2-dehydropantoate 2-reductase); pntA (NAD(P) transhydrogenase alpha subunit); pntB (NAD(P) transhydrogenase subunit beta); AIY19284.1 (2-dehydropantoate 2-reductase); AIY19495.2 (Hypothetical protein)
Mixed, incl. Cellular modified amino acid biosynthetic process, and Coenzyme A metabolic process: AJR18081.1 (D-alanyl-D-alanine carboxypeptidase); AIY19686.2 (Putative hydrolase); tilS (tRNA(Ile)-lysidine synthetase); AIY16023.1 (Hypoxanthine-guanine phosphoribosyltransferase); ftsH (Cell division protein FtsH); folE (GTP cyclohydrolase I type 1); AIY19688.1 (Methyltransferase); folP (Dihydropteroate synthase); folB (Dihydroneopterin aldolase); AIY16040.1 (2-amino-4-hydroxy-6- hydroxymethyldihydropteridine pyrophosphokinase); AIY16041.2 (Secreted protein); AIY16042.2 (Putative multidomain membrane protein); AIY16051.1 (Hypothetical protein); AIY16052.1 (Ketopantoate reductase PanG); panC (Pantoate--beta-alanine ligase); panD (Aspartate 1-decarboxylase); coaX (Pantothenate kinase type III, CoaX-like); phoD_1 (Alkaline phosphatase); coaA (Pantothenate kinase); AIY16674.1 (Putative alkaline phosphatase); AIY16818.1 (Dihydrofolate synthase, Folylpolyglutamate synthase); coaE (Dephospho-CoA kinase); AIY17686.2 (Phosphopantothenoylcysteine decarboxylase); panB (3-methyl-2-oxobutanoate hydroxymethyltransferase); phoD_2 (Alkaline phosphatase); coaD (Phosphopantetheine adenylyltransferase); AIY18852.1 (Non functional Dihydropteroate synthase 2); AIY20171.2 (2-dehydropantoate 2-reductase); AIY19284.1 (2-dehydropantoate 2-reductase); AIY19495.2 (Hypothetical protein)
Mixed, incl. Folate biosynthesis, and Purine salvage: AJR18081.1 (D-alanyl-D-alanine carboxypeptidase); AIY19686.2 (Putative hydrolase); tilS (tRNA(Ile)-lysidine synthetase); AIY16023.1 (Hypoxanthine-guanine phosphoribosyltransferase); ftsH (Cell division protein FtsH); folE (GTP cyclohydrolase I type 1); AIY19688.1 (Methyltransferase); folP (Dihydropteroate synthase); folB (Dihydroneopterin aldolase); AIY16040.1 (2-amino-4-hydroxy-6- hydroxymethyldihydropteridine pyrophosphokinase); AIY16041.2 (Secreted protein); AIY16042.2 (Putative multidomain membrane protein); phoD_1 (Alkaline phosphatase); AIY16674.1 (Putative alkaline phosphatase); AIY16818.1 (Dihydrofolate synthase, Folylpolyglutamate synthase); phoD_2 (Alkaline phosphatase); AIY18852.1 (Non functional Dihydropteroate synthase 2)
Folate biosynthesis: ftsH (Cell division protein FtsH); folE (GTP cyclohydrolase I type 1); folP (Dihydropteroate synthase); folB (Dihydroneopterin aldolase); AIY16040.1 (2-amino-4-hydroxy-6- hydroxymethyldihydropteridine pyrophosphokinase); phoD_1 (Alkaline phosphatase); AIY16674.1 (Putative alkaline phosphatase); AIY16818.1 (Dihydrofolate synthase, Folylpolyglutamate synthase); phoD_2 (Alkaline phosphatase); AIY18852.1 (Non functional Dihydropteroate synthase 2)
Folate biosynthesis, and Folic acid biosynthetic process: folP (Dihydropteroate synthase); folB (Dihydroneopterin aldolase); AIY16040.1 (2-amino-4-hydroxy-6- hydroxymethyldihydropteridine pyrophosphokinase); AIY16818.1 (Dihydrofolate synthase, Folylpolyglutamate synthase); AIY18852.1 (Non functional Dihydropteroate synthase 2)
Pantothenate metabolic process, and Coenzyme A biosynthesis: AIY16052.1 (Ketopantoate reductase PanG); panC (Pantoate--beta-alanine ligase); panD (Aspartate 1-decarboxylase); coaX (Pantothenate kinase type III, CoaX-like); coaA (Pantothenate kinase); coaE (Dephospho-CoA kinase); AIY17686.2 (Phosphopantothenoylcysteine decarboxylase); panB (3-methyl-2-oxobutanoate hydroxymethyltransferase); coaD (Phosphopantetheine adenylyltransferase); AIY20171.2 (2-dehydropantoate 2-reductase); AIY19284.1 (2-dehydropantoate 2-reductase)
Pantothenate biosynthetic process: AIY16052.1 (Ketopantoate reductase PanG); panC (Pantoate--beta-alanine ligase); panD (Aspartate 1-decarboxylase); panB (3-methyl-2-oxobutanoate hydroxymethyltransferase); AIY20171.2 (2-dehydropantoate 2-reductase); AIY19284.1 (2-dehydropantoate 2-reductase)
Coenzyme A biosynthesis: coaX (Pantothenate kinase type III, CoaX-like); coaA (Pantothenate kinase); coaE (Dephospho-CoA kinase); AIY17686.2 (Phosphopantothenoylcysteine decarboxylase); coaD (Phosphopantetheine adenylyltransferase)
Nicotinate and nicotinamide metabolism, and Asparaginase activity: AJR18535.1 (Hypothetical protein); ansB (L-asparaginase); AIY19657.2 (2-hydroxymuconic semialdehyde hydrolase); AIY19658.1 (Arylmalonate decarboxylase); AJR18041.1 (Transcriptional regulator, TetR family); cobB_2 (NAD-dependent protein deacetylase of SIR2 family); AIY16054.2 (L-aspartate oxidase); AIY19690.2 (Quinolinate phosphoribosyltransferase [decarboxylating]); AIY16487.2 (L-asparaginase); AIY16906.1 (NADH pyrophosphatase); nadA (Quinolinate synthetase nadA); AIY17834.2 (Molybdopterin binding motif, CinA N-terminal domain); aspA (Aspartate ammonia-lyase); nadE (NAD synthetase); AIY18036.1 (C-terminal domain of CinA type S); AIY18037.2 (Hypothetical protein); nadD (Nicotinate-nucleotide adenylyltransferase); AIY18801.1 (Aspartate racemase); pntA (NAD(P) transhydrogenase alpha subunit); pntB (NAD(P) transhydrogenase subunit beta)
NAD biosynthetic process, and Asp/Glu racemase: AIY16054.2 (L-aspartate oxidase); AIY19690.2 (Quinolinate phosphoribosyltransferase [decarboxylating]); AIY16487.2 (L-asparaginase); nadA (Quinolinate synthetase nadA); aspA (Aspartate ammonia-lyase); AIY18801.1 (Aspartate racemase)
Nicotinate and nicotinamide metabolism: cobB_2 (NAD-dependent protein deacetylase of SIR2 family); AIY16906.1 (NADH pyrophosphatase); nadE (NAD synthetase); nadD (Nicotinate-nucleotide adenylyltransferase); pntA (NAD(P) transhydrogenase alpha subunit); pntB (NAD(P) transhydrogenase subunit beta)
Mixed, incl. tRNA processing, and AAA domain: crgA (Cell division protein CrgA); AIY15602.1 (Membrane protein); AIY16467.1 (Hypothetical protein); trmB (tRNA (guanine46-N7-)-methyltransferase); AIY16469.2 (Putative ATPase related to phosphate starvation-inducible protein PhoH); AIY19758.2 (Secreted protein precursor); AIY16504.2 (Hypothetical protein); truA (tRNA pseudouridine synthase A); AIY16506.1 (Hypothetical protein); AIY16507.1 (Hypothetical protein); AIY16508.1 (Hypothetical protein); AIY20145.2 (spoU rRNA methylase family protein); AJR18738.1 (DedA protein); kstR2 (Transcriptional regulator, TetR family)
Mixed, incl. Estradiol 17-beta-dehydrogenase activity, and Mycofactocin-dependent oxidoreductase: AIY19614.2 (3-oxoacyl-[acyl-carrier protein] reductase); AIY16684.1 (Short-chain dehydrogenase/reductase SDR); AIY16728.1 (3-oxoacyl-[acyl-carrier protein] reductase); AIY16958.1 (3-oxoacyl-[acyl-carrier protein] reductase); AIY16959.1 (D-3-phosphoglycerate dehydrogenase); fabG_3 (3-ketoacyl-(acyl-carrier-protein) reductase fabG); AIY17644.1 (Short chain dehydrogenase); AIY17666.1 (3-alpha,7-alpha, 12-alpha-trihydroxy-5-beta-cholest-24-enoyl-CoA hydra); AIY17943.1 (Short-chain dehydrogenase/reductase SDR); AIY18955.2 (3-oxoacyl-[acyl-carrier protein] reductase); AIY19223.1 (enoyl-CoA hydratase); badH (3-oxoacyl-[acyl-carrier protein] reductase)
Mixed, incl. AAA domain, and Methyltransferase complex: crgA (Cell division protein CrgA); AIY15602.1 (Membrane protein); AIY16467.1 (Hypothetical protein); trmB (tRNA (guanine46-N7-)-methyltransferase); AIY16469.2 (Putative ATPase related to phosphate starvation-inducible protein PhoH); AIY19758.2 (Secreted protein precursor); kstR2 (Transcriptional regulator, TetR family)
Mixed, incl. tRNA pseudouridine synthesis, and Ribosomal protein L11 methyltransferase (PrmA): AIY16504.2 (Hypothetical protein); truA (tRNA pseudouridine synthase A); AIY16506.1 (Hypothetical protein); AIY16507.1 (Hypothetical protein); AIY16508.1 (Hypothetical protein)
Mixed, incl. Estradiol 17-beta-dehydrogenase activity, and Mycofactocin-dependent oxidoreductase: fabG_3 (3-ketoacyl-(acyl-carrier-protein) reductase fabG); AIY17644.1 (Short chain dehydrogenase); AIY17666.1 (3-alpha,7-alpha, 12-alpha-trihydroxy-5-beta-cholest-24-enoyl-CoA hydra); AIY17943.1 (Short-chain dehydrogenase/reductase SDR); AIY18955.2 (3-oxoacyl-[acyl-carrier protein] reductase); AIY19223.1 (enoyl-CoA hydratase)
Mixed, incl. Nitrogen metabolism, and Glutathione metabolism: AIY15663.1 (N-acyl-L-amino acid amidohydrolase); AIY15664.1 (Nodulin); AIY15665.1 (Glutamine synthetase, putative); AIY15672.1 (NAD-specific glutamate dehydrogenase); AIY15771.1 (NADP-specific glutamate dehydrogenase); AIY16181.1 (Nitrilase); AIY16428.2 (Hypothetical protein); AIY16633.1 (Carbamate kinase); AIY16681.1 (Gamma-glutamyltranspeptidase); AIY16803.1 (Membrane alanine aminopeptidase N); pepA_1 (Cytosol aminopeptidase PepA); AIY19817.2 (NAD-specific glutamate dehydrogenase, large form); gdhA (NAD-specific glutamate dehydrogenase); AIY17555.1 (Membrane alanine aminopeptidase N); AIY17622.1 (Formamidase); AIY17623.1 (Hypothetical protein); AIY17624.2 (Urea channel UreI); AJR18443.1 (Transcriptional regulator, MarR family); AIY17625.1 (Putative nitrile hydratase regulator clustered with urea transport); AIY17636.2 (Hypothetical protein); glnN (Glutamine synthetase type III, GlnN); glnA (Glutamine synthetase type I); AIY17955.2 (Glutamine synthetase type I); AIY18140.1 (NAD-specific glutamate dehydrogenase); glnD ([Protein-PII] uridylyltransferase); glnB_1 (Nitrogen regulatory protein P-II); AJR18573.1 (Ammonium transporter); glnB_2 (Nitrogen regulatory protein P-II); AJR18574.1 (Ammonium transporter); AIY18241.1 (Hypothetical protein); AIY18242.1 (Putative 4-hydroxybenzoyl-CoA thioesterase); AIY20023.2 (Antibiotic efflux protein); AIY18244.1 (Hypothetical protein); arcA (Arginine deiminase); AIY19593.1 (Putative nitrile hydratase regulator clustered with urea transport); AJR18871.1 (Transcriptional regulator, MarR family); AIY20229.2 (Formamidase)
Nitrogen metabolism, and Glutathione metabolism: AIY15663.1 (N-acyl-L-amino acid amidohydrolase); AIY15664.1 (Nodulin); AIY15665.1 (Glutamine synthetase, putative); AIY15672.1 (NAD-specific glutamate dehydrogenase); AIY15771.1 (NADP-specific glutamate dehydrogenase); AIY16181.1 (Nitrilase); AIY16428.2 (Hypothetical protein); AIY16633.1 (Carbamate kinase); AIY16681.1 (Gamma-glutamyltranspeptidase); AIY16803.1 (Membrane alanine aminopeptidase N); pepA_1 (Cytosol aminopeptidase PepA); AIY19817.2 (NAD-specific glutamate dehydrogenase, large form); gdhA (NAD-specific glutamate dehydrogenase); AIY17555.1 (Membrane alanine aminopeptidase N); AIY17622.1 (Formamidase); AIY17623.1 (Hypothetical protein); AIY17624.2 (Urea channel UreI); AJR18443.1 (Transcriptional regulator, MarR family); AIY17625.1 (Putative nitrile hydratase regulator clustered with urea transport); AIY17636.2 (Hypothetical protein); glnN (Glutamine synthetase type III, GlnN); glnA (Glutamine synthetase type I); AIY17955.2 (Glutamine synthetase type I); AIY18140.1 (NAD-specific glutamate dehydrogenase); arcA (Arginine deiminase); AIY19593.1 (Putative nitrile hydratase regulator clustered with urea transport); AJR18871.1 (Transcriptional regulator, MarR family); AIY20229.2 (Formamidase)
Nitrogen metabolism, and Glutathione metabolism: AIY15663.1 (N-acyl-L-amino acid amidohydrolase); AIY15664.1 (Nodulin); AIY15665.1 (Glutamine synthetase, putative); AIY15672.1 (NAD-specific glutamate dehydrogenase); AIY15771.1 (NADP-specific glutamate dehydrogenase); AIY16181.1 (Nitrilase); AIY16428.2 (Hypothetical protein); AIY16633.1 (Carbamate kinase); AIY16681.1 (Gamma-glutamyltranspeptidase); AIY16803.1 (Membrane alanine aminopeptidase N); pepA_1 (Cytosol aminopeptidase PepA); AIY19817.2 (NAD-specific glutamate dehydrogenase, large form); gdhA (NAD-specific glutamate dehydrogenase); AIY17555.1 (Membrane alanine aminopeptidase N); AIY17636.2 (Hypothetical protein); glnN (Glutamine synthetase type III, GlnN); glnA (Glutamine synthetase type I); AIY17955.2 (Glutamine synthetase type I); AIY18140.1 (NAD-specific glutamate dehydrogenase); arcA (Arginine deiminase); AIY20229.2 (Formamidase)
Nitrogen metabolism: AIY15663.1 (N-acyl-L-amino acid amidohydrolase); AIY15664.1 (Nodulin); AIY15665.1 (Glutamine synthetase, putative); AIY15672.1 (NAD-specific glutamate dehydrogenase); AIY15771.1 (NADP-specific glutamate dehydrogenase); AIY16181.1 (Nitrilase); AIY16633.1 (Carbamate kinase); AIY19817.2 (NAD-specific glutamate dehydrogenase, large form); gdhA (NAD-specific glutamate dehydrogenase); glnN (Glutamine synthetase type III, GlnN); glnA (Glutamine synthetase type I); AIY17955.2 (Glutamine synthetase type I); AIY18140.1 (NAD-specific glutamate dehydrogenase); arcA (Arginine deiminase); AIY20229.2 (Formamidase)
Nitrogen metabolism: AIY15672.1 (NAD-specific glutamate dehydrogenase); AIY15771.1 (NADP-specific glutamate dehydrogenase); AIY16181.1 (Nitrilase); AIY19817.2 (NAD-specific glutamate dehydrogenase, large form); gdhA (NAD-specific glutamate dehydrogenase); glnN (Glutamine synthetase type III, GlnN); glnA (Glutamine synthetase type I); AIY17955.2 (Glutamine synthetase type I); AIY18140.1 (NAD-specific glutamate dehydrogenase); AIY20229.2 (Formamidase)
Glutamine synthetase, glycine-rich site, and Glutamate dehydrogenase [NAD(P)+] activity: AIY15672.1 (NAD-specific glutamate dehydrogenase); AIY19817.2 (NAD-specific glutamate dehydrogenase, large form); glnN (Glutamine synthetase type III, GlnN); glnA (Glutamine synthetase type I); AIY17955.2 (Glutamine synthetase type I)
Glutathione metabolism: AIY16428.2 (Hypothetical protein); AIY16681.1 (Gamma-glutamyltranspeptidase); AIY16803.1 (Membrane alanine aminopeptidase N); pepA_1 (Cytosol aminopeptidase PepA); AIY17555.1 (Membrane alanine aminopeptidase N); AIY17636.2 (Hypothetical protein)
